Lipopolysaccharide biosynthesis in Weissella bombi

Class: Bacterial outer membrane biogenesis. Proteins placed by automatic annotation (unreviewed entries).

Member: 3-deoxy-8-phosphooctulonate synthase (EC 2.5.1.55). Genes: GA0061074_104112 (A0A1C4AAJ2)
  D-arabinose 5-phosphate + phosphoenolpyruvate + H2O = 3-deoxy-alpha-D-manno-2-octulosonate-8-phosphate + phosphate [RHEA:14053]
